Fatty acid degradation - Microbacterium neungamense
KEGG pathway mnf00071
Organism: Microbacterium neungamense (Prokaryotes > Bacteria > Actinomycetota > Microbacterium)
Derived from the reference map by orthology, which does not show that the pathway is active here.
Class: Metabolism > Lipid metabolism

beta-Oxidation (module M00087, partly present):
(1) Palmitoyl-CoA => trans-Hexadec-2-enoyl-CoA. Palmitoyl-CoA + FAD <=> trans-Hexadec-2-enoyl-CoA + FADH2 (R01279, EC 1.3.3.6, 1.3.8.7). Catalysed by acyl-CoA oxidase: JSY13_01115; acyl-CoA dehydrogenase: JSY13_01040.
(2) trans-Hexadec-2-enoyl-CoA <=> (S)-3-Hydroxyhexadecanoyl-CoA. (S)-3-Hydroxyhexadecanoyl-CoA <=> trans-Hexadec-2-enoyl-CoA + H2O (R04738, EC 4.2.1.17). Catalysed by enoyl-CoA hydratase: JSY13_11185.
(3) (S)-3-Hydroxyhexadecanoyl-CoA <=> 3-Oxopalmitoyl-CoA. Reaction R04737. No gene is listed for this step.
(4) 3-Oxopalmitoyl-CoA <=> Tetradecanoyl-CoA + Acetyl-CoA. Tetradecanoyl-CoA + Acetyl-CoA <=> CoA + 3-Oxopalmitoyl-CoA (R03991, EC 2.3.1.16). Catalysed by acetyl-CoA acyltransferase: JSY13_06225, JSY13_11210.
(5) Tetradecanoyl-CoA => trans-Tetradec-2-enoyl-CoA. Tetradecanoyl-CoA + FAD <=> trans-Tetradec-2-enoyl-CoA + FADH2 (R03990, EC 1.3.3.6, 1.3.8.7). Catalysed by acyl-CoA oxidase: JSY13_01115; acyl-CoA dehydrogenase: JSY13_01040.
(6) trans-Tetradec-2-enoyl-CoA <=> (S)-3-Hydroxytetradecanoyl-CoA. (S)-3-Hydroxytetradecanoyl-CoA <=> trans-Tetradec-2-enoyl-CoA + H2O (R04740, EC 4.2.1.17). Catalysed by enoyl-CoA hydratase: JSY13_11185.
(7) (S)-3-Hydroxytetradecanoyl-CoA <=> 3-Oxotetradecanoyl-CoA. Reaction R04739. No gene is listed for this step.
(8) 3-Oxotetradecanoyl-CoA <=> Lauroyl-CoA + Acetyl-CoA. Lauroyl-CoA + Acetyl-CoA <=> CoA + 3-Oxotetradecanoyl-CoA (R03858, EC 2.3.1.16). Catalysed by acetyl-CoA acyltransferase: JSY13_06225, JSY13_11210.
(9) Lauroyl-CoA => 2-trans-Dodecenoyl-CoA. Lauroyl-CoA + FAD <=> 2-trans-Dodecenoyl-CoA + FADH2 (R03857, EC 1.3.3.6, 1.3.8.7). Catalysed by acyl-CoA oxidase: JSY13_01115; acyl-CoA dehydrogenase: JSY13_01040.
(10) 2-trans-Dodecenoyl-CoA <=> (S)-3-Hydroxydodecanoyl-CoA. (S)-3-Hydroxydodecanoyl-CoA <=> 2-trans-Dodecenoyl-CoA + H2O (R04170, EC 4.2.1.17). Catalysed by enoyl-CoA hydratase: JSY13_11185.
(11) (S)-3-Hydroxydodecanoyl-CoA <=> 3-Oxododecanoyl-CoA. Reaction R04741. No gene is listed for this step.
(12) 3-Oxododecanoyl-CoA <=> Decanoyl-CoA + Acetyl-CoA. Decanoyl-CoA + Acetyl-CoA <=> CoA + 3-Oxododecanoyl-CoA (R04742, EC 2.3.1.16). Catalysed by acetyl-CoA acyltransferase: JSY13_06225, JSY13_11210.
(13) Decanoyl-CoA => trans-Dec-2-enoyl-CoA. Decanoyl-CoA + FAD <=> trans-Dec-2-enoyl-CoA + FADH2 (R04754, EC 1.3.3.6, 1.3.8.7). Catalysed by acyl-CoA oxidase: JSY13_01115; acyl-CoA dehydrogenase: JSY13_01040.
(14) trans-Dec-2-enoyl-CoA <=> (S)-Hydroxydecanoyl-CoA. (S)-Hydroxydecanoyl-CoA <=> trans-Dec-2-enoyl-CoA + H2O (R04744, EC 4.2.1.17). Catalysed by enoyl-CoA hydratase: JSY13_11185.
(15) (S)-Hydroxydecanoyl-CoA <=> 3-Oxodecanoyl-CoA. Reaction R04743. No gene is listed for this step.
(16) 3-Oxodecanoyl-CoA <=> Octanoyl-CoA + Acetyl-CoA. Octanoyl-CoA + Acetyl-CoA <=> CoA + 3-Oxodecanoyl-CoA (R03778, EC 2.3.1.16). Catalysed by acetyl-CoA acyltransferase: JSY13_06225, JSY13_11210.
(17) Octanoyl-CoA => trans-Oct-2-enoyl-CoA. Octanoyl-CoA + FAD <=> trans-Oct-2-enoyl-CoA + FADH2 (R03777, EC 1.3.3.6, 1.3.8.7). Catalysed by acyl-CoA oxidase: JSY13_01115; acyl-CoA dehydrogenase: JSY13_01040.
(18) trans-Oct-2-enoyl-CoA <=> (S)-3-Hydroxyoctanoyl-CoA. (S)-3-Hydroxyoctanoyl-CoA <=> trans-Oct-2-enoyl-CoA + H2O (R04746, EC 4.2.1.17). Catalysed by enoyl-CoA hydratase: JSY13_11185.
(19) (S)-3-Hydroxyoctanoyl-CoA <=> 3-Oxooctanoyl-CoA. Reaction R04745. No gene is listed for this step.
(20) 3-Oxooctanoyl-CoA <=> Hexanoyl-CoA + Acetyl-CoA. Hexanoyl-CoA + Acetyl-CoA <=> CoA + 3-Oxooctanoyl-CoA (R04747, EC 2.3.1.16). Catalysed by acetyl-CoA acyltransferase: JSY13_06225, JSY13_11210.
(21) Hexanoyl-CoA => trans-Hex-2-enoyl-CoA. Hexanoyl-CoA + FAD <=> trans-Hex-2-enoyl-CoA + FADH2 (R04751, EC 1.3.3.6, 1.3.8.7). Catalysed by acyl-CoA oxidase: JSY13_01115; acyl-CoA dehydrogenase: JSY13_01040.
(22) trans-Hex-2-enoyl-CoA <=> (S)-Hydroxyhexanoyl-CoA. (S)-Hydroxyhexanoyl-CoA <=> trans-Hex-2-enoyl-CoA + H2O (R04749, EC 4.2.1.17). Catalysed by enoyl-CoA hydratase: JSY13_11185.
(23) (S)-Hydroxyhexanoyl-CoA <=> 3-Oxohexanoyl-CoA. Reaction R04748. No gene is listed for this step.
(24) 3-Oxohexanoyl-CoA <=> Butanoyl-CoA + Acetyl-CoA. Acetyl-CoA + Butanoyl-CoA <=> CoA + 3-Oxohexanoyl-CoA (R01177, EC 2.3.1.16, 2.3.1.9). Catalysed by acetyl-CoA C-acetyltransferase: JSY13_05140; acetyl-CoA acyltransferase: JSY13_06225, JSY13_11210.
(25) Butanoyl-CoA => Crotonoyl-CoA. Butanoyl-CoA + FAD <=> FADH2 + Crotonoyl-CoA (R01175, EC 1.3.3.6, 1.3.8.7). Catalysed by acyl-CoA oxidase: JSY13_01115; acyl-CoA dehydrogenase: JSY13_01040.
(26) Crotonoyl-CoA <=> (S)-3-Hydroxybutanoyl-CoA. (S)-3-Hydroxybutanoyl-CoA <=> Crotonoyl-CoA + H2O (R03026, EC 4.2.1.17). Catalysed by enoyl-CoA hydratase: JSY13_11185.
(27) (S)-3-Hydroxybutanoyl-CoA <=> Acetoacetyl-CoA. Reaction R01975. No gene is listed for this step.
(28) Acetoacetyl-CoA <=> Acetyl-CoA. 2 Acetyl-CoA <=> CoA + Acetoacetyl-CoA (R00238, EC 2.3.1.16, 2.3.1.9). Catalysed by acetyl-CoA C-acetyltransferase: JSY13_05140; acetyl-CoA acyltransferase: JSY13_06225, JSY13_11210.

Further reactions:
* Hexadecanoic acid <=> Palmitoyl-CoA. ATP + Hexadecanoic acid + CoA <=> AMP + Palmitoyl-CoA + Diphosphate (R01280, EC 6.2.1.3). Catalysed by long-chain-fatty-acid---CoA ligase: JSY13_05765, JSY13_07940.
* Glutaryl-CoA => Crotonoyl-CoA. Glutaryl-CoA + FAD <=> FADH2 + Crotonoyl-CoA + CO2 (R02487, EC 1.3.8.6). Catalysed by glutaryl-CoA dehydrogenase: JSY13_02505.
* Oxidized rubredoxin => Reduced rubredoxin. 2 Reduced rubredoxin + NAD+ + H+ <=> 2 Oxidized rubredoxin + NADH (R02000, EC 1.18.1.3). Catalysed by 3-phenylpropionate/trans-cinnamate dioxygenase ferredoxin reductase component: JSY13_01625.

Compounds on the reference map, across all species:
CoA; Acetyl-CoA; Aldehyde; Butanoyl-CoA; Palmitoyl-CoA; Fatty acid; Primary alcohol; Acyl-carrier protein; Hexadecanoic acid; Acetoacetyl-CoA; Reduced rubredoxin; Oxidized rubredoxin; Glutarate; Hexadecanal; Glutaryl-CoA; Long-chain fatty acid; 1-Hexadecanol; Crotonoyl-CoA; (S)-3-Hydroxybutanoyl-CoA; Alkane; Lauroyl-CoA; Octanoyl-CoA; Tetradecanoyl-CoA; L-Palmitoylcarnitine; 2-trans-Dodecenoyl-CoA; omega-Hydroxy fatty acid; (R)-3-Hydroxybutanoyl-CoA; alpha-Hydroxy fatty acid; (S)-3-Hydroxyhexadecanoyl-CoA; 3-Oxopalmitoyl-CoA; (S)-3-Hydroxytetradecanoyl-CoA; 3-Oxotetradecanoyl-CoA; (S)-3-Hydroxydodecanoyl-CoA; 3-Oxododecanoyl-CoA; (S)-Hydroxydecanoyl-CoA; 3-Oxodecanoyl-CoA; (S)-3-Hydroxyoctanoyl-CoA; 3-Oxooctanoyl-CoA; (S)-Hydroxyhexanoyl-CoA; 3-Oxohexanoyl-CoA; Hexanoyl-CoA; trans-Hex-2-enoyl-CoA; trans-Hexadec-2-enoyl-CoA; trans-Tetradec-2-enoyl-CoA; Decanoyl-CoA; trans-Dec-2-enoyl-CoA; trans-Oct-2-enoyl-CoA; trans,cis-Lauro-2,6-dienoyl-CoA; cis,cis-3,6-Dodecadienoyl-CoA; Long-chain acyl-[acyl-carrier protein]

Modules complete in this genome:
* beta-Oxidation, acyl-CoA synthesis (M00086)

Related pathways:
* Citrate cycle (TCA cycle); Fatty acid biosynthesis; Glycerolipid metabolism; Glyoxylate and dicarboxylate metabolism; Butanoate metabolism
